Organism: Cryobacterium cryoconiti. Proteins placed by automatic annotation (unreviewed entries).

Sub-pathway: L-valine from pyruvate
Step 1 of 4: acetolactate synthase (EC 2.2.1.6). Genes: ilvN (E3T49_10865, A0A4Y8JT94), E3T49_10870 (A0A4Y8JZ76)
  2 pyruvate + H(+) = (2S)-2-acetolactate + CO2 [RHEA:25249]
Step 2 of 4: ketol-acid reductoisomerase (NADP(+)) (EC 1.1.1.86); ketol-acid reductoisomerase [NAD(P)(+)] (EC 1.1.1.383). Genes: ilvC (E3T49_10860, A0A4Y8JTY2)
  (2R)-2,3-dihydroxy-3-methylbutanoate + NADP(+) = (2S)-2-acetolactate + NADPH + H(+) [RHEA:22068]
  (2R,3R)-2,3-dihydroxy-3-methylpentanoate + NADP(+) = (S)-2-ethyl-2-hydroxy-3-oxobutanoate + NADPH + H(+) [RHEA:13493]
Step 3 of 4: dihydroxy-acid dehydratase (EC 4.2.1.9). Genes: ilvD (E3T49_10875, A0A4Y8JTP2)
  (2R)-2,3-dihydroxy-3-methylbutanoate = 3-methyl-2-oxobutanoate + H2O [RHEA:24809]
  (2R,3R)-2,3-dihydroxy-3-methylpentanoate = (S)-3-methyl-2-oxopentanoate + H2O [RHEA:27694]
Step 4 of 4: branched-chain-amino-acid transaminase (EC 2.6.1.42). Genes: E3T49_10805 (A0A4Y8JSK2)
  L-valine + 2-oxoglutarate = 3-methyl-2-oxobutanoate + L-glutamate [RHEA:24813]
  L-isoleucine + 2-oxoglutarate = (S)-3-methyl-2-oxopentanoate + L-glutamate [RHEA:24801]
  L-leucine + 2-oxoglutarate = 4-methyl-2-oxopentanoate + L-glutamate [RHEA:18321]

Pathway: L-valine biosynthesis (amino-acid biosynthesis) in Cryobacterium cryoconiti.
